Organism: Ictidomys tridecemlineatus
Source: Rat Genome Database Pathway Ontology annotations
Evidence codes: ISO sequence orthology

Genes annotated directly: ISO from SMPDB (30):
Hibadh, Mccc1, Acads, Auh, Pccb, Acad8, Pcca, Aldh2, Hibch, Bckdhb, Dld, Oxct1, Acadm, Hmgcs2, Mmut, Aox1, Hsd17b10, Bcat1, Bckdha, Echs1, Acaa2, Hmgcl, Ivd, Abat, Dbt,
Mcee, Aldh6a1, Acadsb, Acat1, Mccc2

Pathway: methylmalonate semialdehyde dehydrogenase deficiency pathway
A rare autosomal recessive disorder resulting from alterations purine-pyrimidine and/or amino acid metabolic pathways.
Identifier: PW:0001809
Parent terms: is a inborn error of amino acid metabolism pathway; is a inborn error of purine-pyrimidine metabolism pathway
